Pathway: Galactose metabolism - Vallitalea guaymasensis
KEGG pathway vgu00052
Organism: Vallitalea guaymasensis (Prokaryotes > Bacteria > Clostridia > Vallitalea)
Genes are placed on KEGG's reference pathway by orthology. The organism may not use every step.
Class: Metabolism > Carbohydrate metabolism

[Galactose degradation, Leloir pathway, galactose => alpha-D-glucose-1P (module M00632, complete in this genome)]
(1) D-Galactose <=> alpha-D-Galactose (R10619, EC 5.1.3.3). Catalysed by aldose 1-epimerase: HYG85_06735.
(2) alpha-D-Galactose => alpha-D-Galactose 1-phosphate. ATP + alpha-D-Galactose <=> ADP + alpha-D-Galactose 1-phosphate (R01092, EC 2.7.1.6). Catalysed by galactokinase: HYG85_09570, HYG85_14000.
(3) alpha-D-Galactose 1-phosphate + UDP-glucose <=> UDP-alpha-D-galactose + D-Glucose 1-phosphate. UDP-glucose + alpha-D-Galactose 1-phosphate <=> D-Glucose 1-phosphate + UDP-alpha-D-galactose (R00955, EC 2.7.7.12). Catalysed by UDPglucose--hexose-1-phosphate uridylyltransferase: galT (HYG85_09560).
(4) UDP-alpha-D-galactose <=> UDP-glucose. UDP-glucose <=> UDP-alpha-D-galactose (R00291, EC 5.1.3.2). Catalysed by UDP-glucose 4-epimerase: galE (HYG85_09565), galE (HYG85_14015).

[Further reactions]
  D-Tagatose 6-phosphate <=> D-Tagatose 1,6-bisphosphate. D-Tagatose 6-phosphate + ATP <=> D-Tagatose 1,6-bisphosphate + ADP (R03236, EC 2.7.1.11, 2.7.1.144). Catalysed by 6-phosphofructokinase 1: pfkA (HYG85_08135); tagatose 6-phosphate kinase: pfkB (HYG85_04790); ATP-dependent phosphofructokinase / diphosphate-dependent phosphofructokinase: HYG85_00560, HYG85_11010, HYG85_11850, HYG85_17730.
  D-Tagatose 1,6-bisphosphate <=> Glycerone phosphate + D-Glyceraldehyde 3-phosphate (R01069, EC 4.1.2.40). Catalysed by tagatose 1,6-diphosphate aldolase GatY/KbaY: HYG85_04795.
  D-Tagatose 6-phosphate <=> D-Tagatose 1,6-bisphosphate. CTP + D-Tagatose 6-phosphate <=> CDP + D-Tagatose 1,6-bisphosphate (R03237, EC 2.7.1.11). Catalysed by 6-phosphofructokinase 1: pfkA.
  D-Tagatose 6-phosphate <=> D-Tagatose 1,6-bisphosphate. UTP + D-Tagatose 6-phosphate <=> UDP + D-Tagatose 1,6-bisphosphate (R03238, EC 2.7.1.11). Catalysed by 6-phosphofructokinase 1: pfkA.
  D-Tagatose 6-phosphate <=> D-Tagatose 1,6-bisphosphate. ITP + D-Tagatose 6-phosphate <=> IDP + D-Tagatose 1,6-bisphosphate (R03239, EC 2.7.1.11). Catalysed by 6-phosphofructokinase 1: pfkA.
  D-Galactose <=> D-Tagatose (R13545, EC 5.3.1.4). Catalysed by L-arabinose isomerase: araA (HYG85_13555).
  Lactose => alpha-D-Glucose + D-Galactose. Lactose + H2O <=> alpha-D-Glucose + D-Galactose (R01678, EC 3.2.1.23). Catalysed by beta-galactosidase: HYG85_01150, HYG85_01210, HYG85_03335, HYG85_11280, HYG85_14640, HYG85_19210, HYG85_21375, HYG85_22325.
  alpha-D-Glucose <=> alpha-D-Glucose 6-phosphate. ATP + alpha-D-Glucose <=> ADP + alpha-D-Glucose 6-phosphate (R01786, EC 2.7.1.2). Catalysed by glucokinase: HYG85_08235, HYG85_14665.
  Galactan => D-Galactose. Galactan + H2O <=> D-Galactose + Galactan (R01105, EC 3.2.1.23). Catalysed by beta-galactosidase: HYG85_01150, HYG85_01210, HYG85_03335, HYG85_11280, HYG85_14640, HYG85_19210, HYG85_21375, HYG85_22325; beta-galactosidase: HYG85_06895, HYG85_22280.
  alpha-D-Galactosyl-(1->3)-1D-myo-inositol <=> D-Galactose + myo-Inositol. alpha-D-Galactosyl-(1->3)-1D-myo-inositol + H2O <=> myo-Inositol + D-Galactose (R01194, EC 3.2.1.22). Catalysed by alpha-galactosidase: HYG85_14595; alpha-galactosidase: HYG85_16210, HYG85_23435.
  Raffinose => Sucrose. Raffinose + H2O <=> D-Galactose + Sucrose (R01103, EC 3.2.1.22). Catalysed by alpha-galactosidase: HYG85_14595; alpha-galactosidase: HYG85_16210, HYG85_23435.
  Sucrose => D-Glucose + D-Fructose. Sucrose + H2O <=> D-Fructose + D-Glucose (R00801, EC 3.2.1.20). Catalysed by alpha-glucosidase: HYG85_03380, HYG85_11730, HYG85_12050.
  Melibiose => D-Galactose + D-Glucose. Melibiose + H2O <=> D-Galactose + D-Glucose (R01101, EC 3.2.1.22). Catalysed by alpha-galactosidase: HYG85_14595; alpha-galactosidase: HYG85_16210, HYG85_23435.
  Stachyose => D-Galactose + Raffinose. Stachyose + H2O <=> Raffinose + D-Galactose (R03634, EC 3.2.1.22). Catalysed by alpha-galactosidase: HYG85_14595; alpha-galactosidase: HYG85_16210, HYG85_23435.
  D-Gal alpha 1->6D-Gal alpha 1->6D-Glucose => Melibiose + D-Galactose. D-Gal alpha 1->6D-Gal alpha 1->6D-Glucose + H2O <=> D-Galactose + Melibiose (R05549, EC 3.2.1.22). Catalysed by alpha-galactosidase: HYG85_14595; alpha-galactosidase: HYG85_16210, HYG85_23435.
  D-Glucose 1-phosphate <=> UDP-glucose. UTP + D-Glucose 1-phosphate <=> Diphosphate + UDP-glucose (R00289, EC 2.7.7.9). Catalysed by UTP--glucose-1-phosphate uridylyltransferase: galU (HYG85_08955).
  D-Glucose 1-phosphate <=> alpha-D-Glucose 6-phosphate (R00959, EC 5.4.2.2). Catalysed by phosphoglucomutase: HYG85_09025.
  3-beta-D-Galactosyl-sn-glycerol <=> Glycerol + D-Galactose. 3-beta-D-Galactosyl-sn-glycerol + H2O <=> D-Galactose + Glycerol (R01104, EC 3.2.1.22). Catalysed by alpha-galactosidase: HYG85_14595; alpha-galactosidase: HYG85_16210, HYG85_23435.
  Epimelibiose <=> D-Mannose + D-Galactose. Epimelibiose + H2O <=> D-Mannose + D-Galactose (R01329, EC 3.2.1.22). Catalysed by alpha-galactosidase: HYG85_14595; alpha-galactosidase: HYG85_16210, HYG85_23435.
  Melibiitol <=> D-Sorbitol + D-Galactose. Melibiitol + H2O <=> D-Sorbitol + D-Galactose (R02926, EC 3.2.1.22). Catalysed by alpha-galactosidase: HYG85_14595; alpha-galactosidase: HYG85_16210, HYG85_23435.

[Compounds on the reference map, across all species]
UDP-glucose; D-Glucose; UDP-alpha-D-galactose; D-Fructose 6-phosphate; Sucrose; D-Fructose; D-Glucose 1-phosphate; Glycerone phosphate; Glycerol; D-Glyceraldehyde 3-phosphate; D-Galactose; myo-Inositol; D-Mannose; Lactose; alpha-D-Glucose; alpha-D-Galactose 1-phosphate; Raffinose; D-Glyceraldehyde; alpha-D-Glucose 6-phosphate; D-Sorbitol; D-Tagatose; D-Galactonate; alpha-D-Galactose; D-Tagatose 6-phosphate; D-Galactose 6-phosphate; N-Acetyl-D-galactosamine; 2-Dehydro-3-deoxy-D-galactonate; alpha-D-Galactosyl-(1->3)-1D-myo-inositol; 2-Dehydro-3-deoxy-6-phospho-D-galactonate; Stachyose; Galactitol; D-Galactosamine; D-Galactono-1,5-lactone; D-Galactono-1,4-lactone; UDP-alpha-D-galactofuranose; D-Tagatose 1,6-bisphosphate; Lactose 6'-phosphate; Melibiitol; Epimelibiose; 3-beta-D-Galactosyl-sn-glycerol; Melibiose; D-Gal alpha 1->6D-Gal alpha 1->6D-Glucose; Galactan; Galactitol 1-phosphate; N-Acetyl-D-galactosamine 6-phosphate; D-Galactosamine 6-phosphate

[Modules complete in this genome]
  Galactose degradation, Leloir pathway, galactose => alpha-D-glucose-1P (M00632)
  UDP-Gal biosynthesis, Gal => UDP-Gal (M00554)

[Related pathways]
  Glycolysis / Gluconeogenesis; Pentose phosphate pathway; Pentose and glucuronate interconversions; Fructose and mannose metabolism; Amino sugar and nucleotide sugar metabolism
